MapMan bin: Chromatin organisation > histone chaperone activities > NAP-type histone chaperone
Species: Arabidopsis thaliana
Database: MapMan bin assignment (Mercator4 X4, Ensembl Plants 39)
Identifier: 12.2.6
Parent bin: Chromatin organisation > histone chaperone activities

Genes assigned to this bin (3):
- NAP1;1 (nucleosome assembly protein1;1)
- NAP1;2 (nucleosome assembly protein 1;2)
- NAP1;4 (nucleosome assembly protein1;4)
